Organism: Hesseltinella vesiculosa. Proteins placed by automatic annotation (unreviewed entries).

Sub-pathway: acetoacetate and fumarate from L-phenylalanine
Step 2 of 6: tyrosine transaminase (EC 2.6.1.5); aromatic-amino-acid transaminase (EC 2.6.1.57). Genes: DM01DRAFT_1366725 (A0A1X2GKX8)
  L-tyrosine + 2-oxoglutarate = 3-(4-hydroxyphenyl)pyruvate + L-glutamate [RHEA:15093]
Step 6 of 6: fumarylacetoacetase (EC 3.7.1.2). Genes: DM01DRAFT_1318570 (A0A1X2GQM1)
  4-fumarylacetoacetate + H2O = acetoacetate + fumarate + H(+) [RHEA:10244]

Not placed at a step:
Other members. Genes: DM01DRAFT_1327301 (A0A1X2G792), DM01DRAFT_1409744 (A0A1X2GA44), DM01DRAFT_1335505 (A0A1X2GJP9)

Pathway: L-phenylalanine degradation (amino-acid degradation) in Hesseltinella vesiculosa.
